Organism: Dichanthelium oligosanthes
Source: PlantRegMap
Method: promoter scan with the factor's binding motif, no further support

Genes with the motif in their promoter (724):
Do000027.1, Do000044.1, Do000097.1, Do000120.1, Do000131.1, Do000209.1, Do000277.1, Do000333.1, Do000359.1, Do000366.1, Do000370.1, Do000391.1, Do000518.1, Do000626.1, Do000714.1, Do000724.1, Do000861.1, Do000863.1, Do000954.1, Do000993.1, Do001021.1, Do001129.1, Do001211.1, Do001232.1, Do001233.1,
Do001243.1, Do001278.1, Do001280.1, Do001360.1, Do001363.1, Do001365.1, Do001381.1, Do001444.1, Do001501.1, Do001555.1, Do001591.1, Do001638.1, Do001720.1, Do001770.1, Do001845.1, Do001848.1, Do001869.1, Do001891.1, Do001959.1, Do002105.1, Do002178.1, Do002299.1, Do002337.1, Do002446.1, Do002498.1,
Do002526.1, Do002561.1, Do002577.1, Do002593.1, Do002613.1, Do002616.1, Do002617.1, Do002619.1, Do002670.1, Do002782.1, Do002864.1, Do002890.1, Do002892.1, Do002912.1, Do003012.1, Do003033.1, Do003104.1, Do003115.1, Do003165.1, Do003331.1, Do003348.1, Do003427.1, Do003429.1, Do003435.1, Do003466.1,
Do003524.1, Do003529.1, Do003539.1, Do003540.1, Do003541.1, Do003587.1, Do003595.1, Do003633.1, Do003641.1, Do003643.1, Do003678.1, Do003720.1, Do003765.1, Do003778.1, Do003854.1, Do004045.1, Do004095.1, Do004121.1, Do004277.1, Do004290.1, Do004318.1, Do004407.1, Do004610.1, Do004618.1, Do004622.1,
Do004629.1, Do004685.1, Do004800.1, Do004807.1, Do004856.1, Do004930.1, Do004982.1, Do005031.1, Do005048.1, Do005077.1, Do005130.1, Do005162.1, Do005165.1, Do005185.1, Do005187.1, Do005238.1, Do005271.1, Do005285.1, Do005300.1, Do005315.1, Do005362.1, Do005621.1, Do005641.1, Do005659.1, Do005666.1,
Do005697.1, Do005702.1, Do005734.1, Do005790.1, Do005854.1, Do005860.1, Do005935.1, Do005936.1, Do005951.1, Do005973.1, Do005997.1, Do006035.1, Do006093.1, Do006137.1, Do006165.1, Do006247.1, Do006353.1, Do006417.1, Do006419.1, Do006527.1, Do006532.1, Do006584.1, Do006591.1, Do006645.1, Do006684.1,
Do006782.1, Do006793.1, Do006838.1, Do006839.1, Do006841.1, Do007024.1, Do007025.1, Do007039.1, Do007081.1, Do007097.1, Do007159.1, Do007264.1, Do007336.1, Do007382.1, Do007411.1, Do007420.1, Do007444.1, Do007445.1, Do007481.1, Do007513.1, Do007517.1, Do007563.1, Do007583.1, Do007588.1, Do007626.1,
Do007702.1, Do007729.1, Do007737.1, Do007945.1, Do008002.1, Do008009.1, Do008020.1, Do008024.1, Do008035.1, Do008037.1, Do008103.1, Do008127.1, Do008156.1, Do008174.1, Do008257.1, Do008270.1, Do008278.1, Do008336.1, Do008441.1, Do008444.1, Do008452.1, Do008570.1, Do008573.1, Do008605.1, Do008639.1,
Do008656.1, Do008662.1, Do008673.1, Do008677.1, Do008701.1, Do008735.1, Do008751.1, Do008752.1, Do008793.1, Do008852.1, Do008860.1, Do008922.1, Do008923.1, Do009033.1, Do009126.1, Do009144.1, Do009180.1, Do009183.1, Do009237.1, Do009286.1, Do009330.1, Do009370.1, Do009372.1, Do009374.1, Do009422.1,
Do009424.1, Do009522.1, Do009631.1, Do009645.1, Do009664.1, Do009694.1, Do009751.1, Do009835.1, Do009962.1, Do009966.1, Do009988.1, Do010090.1, Do010095.1, Do010169.1, Do010179.1, Do010188.1, Do010211.1, Do010232.1, Do010268.1, Do010362.1, Do010415.1, Do010426.1, Do010461.1, Do010515.1, Do010519.1,
Do010525.1, Do010641.1, Do010718.1, Do010757.1, Do010845.1, Do010862.1, Do010995.1, Do011000.1, Do011071.1, Do011102.1, Do011121.1, Do011122.1, Do011256.1, Do011284.1, Do011308.1, Do011343.1, Do011380.1, Do011424.1, Do011435.1, Do011447.1, Do011462.1, Do011465.1, Do011481.1, Do011485.1, Do011515.1,
Do011538.1, Do011550.1, Do011558.1, Do011695.1, Do011746.1, Do011916.1, Do011921.1, Do011932.1, Do011967.1, Do011985.1, Do012099.1, Do012115.1, Do012143.1, Do012183.1, Do012189.1, Do012244.1, Do012264.1, Do012274.1, Do012314.1, Do012351.1, Do012359.1, Do012382.1, Do012461.1, Do012469.1, Do012534.1,
Do012551.1, Do012557.1, Do012787.1, Do012795.1, Do012857.1, Do013005.1, Do013025.1, Do013091.1, Do013275.1, Do013301.1, Do013305.1, Do013317.1, Do013327.1, Do013330.1, Do013371.1, Do013440.1, Do013471.1, Do013522.1, Do013544.1, Do013574.1, Do013586.1, Do013604.1, Do013650.1, Do013652.1, Do013661.1,
Do013808.1, Do013825.1, Do013965.1, Do013989.1, Do014004.1, Do014020.1, Do014053.1, Do014079.1, Do014102.1, Do014117.1, Do014121.1, Do014137.1, Do014138.1, Do014183.1, Do014239.1, Do014245.1, Do014246.1, Do014258.1, Do014269.1, Do014306.1, Do014338.1, Do014476.1, Do014541.1, Do014612.1, Do014687.1,
Do014725.1, Do014750.1, Do014755.1, Do014785.1, Do014827.1, Do014881.1, Do014900.1, Do014904.1, Do014907.1, Do014912.1, Do014922.1, Do014941.1, Do014961.1, Do015010.1, Do015027.1, Do015051.1, Do015059.1, Do015082.1, Do015224.1, Do015275.1, Do015356.1, Do015372.1, Do015377.1, Do015406.1, Do015420.1,
Do015421.1, Do015467.1, Do015640.1, Do015660.1, Do015722.1, Do015743.1, Do015825.1, Do015860.1, Do015919.1, Do015941.1, Do015959.1, Do015977.1, Do015992.1, Do016010.1, Do016032.1, Do016037.1, Do016061.1, Do016071.1, Do016076.1, Do016139.1, Do016165.1, Do016214.1, Do016278.1, Do016555.1, Do016601.1,
Do016633.1, Do016651.1, Do016656.1, Do016673.1, Do016852.1, Do016863.1, Do016924.1, Do016927.1, Do016957.1, Do017017.1, Do017052.1, Do017112.1, Do017127.1, Do017171.1, Do017254.1, Do017384.1, Do017388.1, Do017407.1, Do017428.1, Do017430.1, Do017592.1, Do017647.1, Do017766.1, Do017787.1, Do017836.1,
Do017878.1, Do017906.1, Do017941.1, Do017972.1, Do017988.1, Do017996.1, Do018083.1, Do018225.1, Do018239.1, Do018255.1, Do018256.1, Do018298.1, Do018309.1, Do018392.1, Do018399.1, Do018448.1, Do018455.1, Do018462.1, Do018491.1, Do018507.1, Do018549.1, Do018565.1, Do018566.1, Do018609.1, Do018677.1,
Do018685.1, Do018760.1, Do018813.1, Do018822.1, Do018844.1, Do018972.1, Do019046.1, Do019057.1, Do019104.1, Do019116.1, Do019200.1, Do019224.1, Do019243.1, Do019292.1, Do019296.1, Do019305.1, Do019468.1, Do019471.1, Do019523.1, Do019525.1, Do019594.1, Do019601.1, Do019621.1, Do019667.1, Do019676.1,
Do019702.1, Do019737.1, Do019814.1, Do019815.1, Do019816.1, Do019891.1, Do019918.1, Do019921.1, Do019942.1, Do019962.1, Do019974.1, Do020008.1, Do020038.1, Do020115.1, Do020141.1, Do020218.1, Do020220.1, Do020284.1, Do020308.1, Do020360.1, Do020363.1, Do020410.1, Do020435.1, Do020440.1, Do020457.1,
Do020461.1, Do020465.1, Do020470.1, Do020482.1, Do020518.1, Do020532.1, Do020534.1, Do020538.1, Do020586.1, Do020592.1, Do020693.1, Do020695.1, Do020817.1, Do020840.1, Do020881.1, Do020975.1, Do020978.1, Do020979.1, Do020997.1, Do020998.1, Do021042.1, Do021112.1, Do021133.1, Do021155.1, Do021163.1,
Do021188.1, Do021221.1, Do021432.1, Do021433.1, Do021438.1, Do021456.1, Do021576.1, Do021584.1, Do021630.1, Do021632.1, Do021637.1, Do021656.1, Do021769.1, Do021892.1, Do021920.1, Do022071.1, Do022175.1, Do022208.1, Do022244.1, Do022259.1, Do022272.1, Do022274.1, Do022277.1, Do022427.1, Do022477.1,
Do022537.1, Do022647.1, Do022654.1, Do022834.1, Do022835.1, Do022867.1, Do022925.1, Do022934.1, Do022935.1, Do022957.1, Do022966.1, Do023170.1, Do023281.1, Do023342.1, Do023376.1, Do023378.1, Do023505.1, Do023587.1, Do023614.1, Do023657.1, Do023758.1, Do023806.1, Do023810.1, Do023814.1, Do023879.1,
Do023911.1, Do023931.1, Do023962.1, Do023980.1, Do023997.1, Do024023.1, Do024035.1, Do024110.1, Do024139.1, Do024190.1, Do024270.1, Do024280.1, Do024317.1, Do024335.1, Do024359.1, Do024370.1, Do024401.1, Do024427.1, Do024428.1, Do024490.1, Do024528.1, Do024560.1, Do024569.1, Do024610.1, Do024624.1,
Do024704.1, Do024796.1, Do024805.1, Do024851.1, Do024898.1, Do025006.1, Do025089.1, Do025107.1, Do025154.1, Do025172.1, Do025209.1, Do025219.1, Do025406.1, Do025564.1, Do025570.1, Do025648.1, Do025747.1, Do025805.1, Do025902.1, Do026076.1, Do026086.1, Do026094.1, Do026145.1, Do026153.1, Do026161.1,
Do026212.1, Do026341.1, Do026362.1, Do026375.1, Do026388.1, Do026389.1, Do026391.1, Do026436.1, Do026452.1, Do026536.1, Do026602.1, Do026630.1, Do026690.1, Do026834.1, Do026860.1, Do026884.1, Do026916.1, Do026926.1, Do026931.1, Do026938.1, Do026940.1, Do026982.1, Do027019.1, Do027022.1, Do027100.1,
Do027162.1, Do027181.1, Do027251.1, Do027256.1, Do027325.1, Do027327.1, Do027379.1, Do027444.1, Do027467.1, Do027582.1, Do027597.1, Do027659.1, Do027671.1, Do027694.1, Do027704.1, Do027746.1, Do027791.1, Do027848.1, Do027902.1, Do028027.1, Do028125.1, Do028142.1, Do028150.1, Do028157.1, Do028181.1,
Do028202.1, Do028203.1, Do028258.1, Do028296.1, Do028387.1, Do028412.1, Do028456.1, Do028477.1, Do028483.1, Do028556.1, Do028594.1, Do028624.1, Do028641.1, Do028725.1, Do028735.1, Do028740.1, Do028831.1, Do028833.1, Do028859.1, Do028926.1, Do028948.1, Do028986.1, Do029072.1, Do029085.1, Do029087.1,
Do029090.1, Do029093.1, Do029107.1, Do029149.1, Do029167.1, Do029173.1, Do029215.1, Do029216.1, Do029325.1, Do029382.1, Do029389.1, Do029419.1, Do029475.1, Do029539.1, Do029560.1, Do029601.1, Do029603.1, Do029629.1, Do029780.1, Do029798.1, Do029804.1, Do029870.1, Do030006.1, Do030131.1

Regulon: Do010896.1 targets
